Organism: Enterobacter cloacae subsp. cloacae ATCC 13047. Proteins placed by automatic annotation (unreviewed entries).

Sub-pathway: glycine from L-threonine
Step 1 of 2: L-threonine 3-dehydrogenase (EC 1.1.1.103). Genes: tdh (ECL_00142, A0A0H3CEM0)
  L-threonine + NAD(+) = (2S)-2-amino-3-oxobutanoate + NADH + H(+) [RHEA:13161]
Step 2 of 2: glycine C-acetyltransferase (EC 2.3.1.29). Genes: kbl (ECL_00141, A0A0H3CDP9)
  glycine + acetyl-CoA = (2S)-2-amino-3-oxobutanoate + CoA [RHEA:20736]

Pathway: L-threonine degradation via oxydo-reductase pathway (amino-acid degradation) in Enterobacter cloacae subsp. cloacae ATCC 13047.
